A KEGG organism pathway
Organism: Galendromus occidentalis (western predatory mite) (Eukaryotes > Animals > other Arthropods > Chelicerates)
Derived from the reference map by orthology, which does not show that the pathway is active here.

[Reactions]
D-Aspartate => Oxaloacetate. D-Aspartate + H2O + Oxygen <=> Oxaloacetate + Ammonia + Hydrogen peroxide (R00359, EC 1.4.3.1). Catalysed by D-aspartate oxidase: Daao1 (100902911).
D-Glutamine => D-Glutamate. D-Glutamine + H2O <=> D-Glutamate + Ammonia (R01579, EC 3.5.1.2). Catalysed by glutaminase: GLS (100900750).
meso-2,6-Diaminoheptanedioate => L-Lysine. meso-2,6-Diaminoheptanedioate <=> L-Lysine + CO2 (R00451, EC 4.1.1.20). Catalysed by diaminopimelate decarboxylase: 100898201.

This pathway is D-Amino acid metabolism - Galendromus occidentalis (western predatory mite).
KEGG pathway goe00470
Class: Metabolism > Metabolism of other amino acids
